A KEGG organism pathway
Organism: Elaeis guineensis (African oil palm) (Eukaryotes > Plants > Monocots > Palm family)
Genes are placed on KEGG's reference pathway by orthology. The organism may not use every step.

Reaction sequence 1:
1) alpha-D-Glucose => alpha-D-Glucose 6-phosphate. ATP + alpha-D-Glucose <=> ADP + alpha-D-Glucose 6-phosphate (R01786, EC 2.7.1.1). Catalysed by hexokinase: 105040386, 105040520, 105044145, 105045358, 105047281, 105057669, 105060091, 140857098.
2) alpha-D-Glucose 6-phosphate <=> D-Fructose 6-phosphate (R13199, EC 5.3.1.9). Catalysed by glucose-6-phosphate isomerase: 105058489, 105060694.
3) D-Fructose 6-phosphate => D-Fructose 1,6-bisphosphate. ATP + D-Fructose 6-phosphate <=> ADP + D-Fructose 1,6-bisphosphate (R00756, EC 2.7.1.11). Catalysed by 6-phosphofructokinase 1: 105040103, 105040501, 105041408, 105041727, 105047293, 105048019, 105049935, 105058322, 105060774.
4) D-Fructose 1,6-bisphosphate <=> Glycerone phosphate + D-Glyceraldehyde 3-phosphate (R01068, EC 4.1.2.13). Catalysed by fructose-bisphosphate aldolase, class I: 105038211, 105038393, 105041129, 105043516, 105048474, 105049575, 105050625, 105051883, 105052993, 105059022, 105060505, 114914457, 140859646.
5) Glycerone phosphate <=> D-Glyceraldehyde 3-phosphate. D-Glyceraldehyde 3-phosphate <=> Glycerone phosphate (R01015, EC 5.3.1.1). Catalysed by triosephosphate isomerase (TIM): 105044400, 105045658, 105055051, 105056934, 105059611.
6) D-Glyceraldehyde 3-phosphate <=> 3-Phospho-D-glyceroyl phosphate. D-Glyceraldehyde 3-phosphate + Orthophosphate + NAD+ <=> 3-Phospho-D-glyceroyl phosphate + NADH + H+ (R01061, EC 1.2.1.12). Catalysed by glyceraldehyde 3-phosphate dehydrogenase (phosphorylating): 105034336, 105036331, 105037818, 105039685, 105051363, 105059882.
7) 3-Phospho-D-glyceroyl phosphate <=> 3-Phospho-D-glycerate. ATP + 3-Phospho-D-glycerate <=> ADP + 3-Phospho-D-glyceroyl phosphate (R01512, EC 2.7.2.3). Catalysed by phosphoglycerate kinase: 105033802, 105046543, 105056157, 105056168, 105059872.
8) 3-Phospho-D-glycerate <=> 2-Phospho-D-glycerate. 2-Phospho-D-glycerate <=> 3-Phospho-D-glycerate (R01518, EC 5.4.2.11, 5.4.2.12). Catalysed by 2,3-bisphosphoglycerate-dependent phosphoglycerate mutase: 105056873, 105058395, 140859719; 2,3-bisphosphoglycerate-independent phosphoglycerate mutase: 105044879, 105046041, 105052340, 105057242, 140858068; 2,3-bisphosphoglycerate-dependent phosphoglycerate mutase: 105034420.
9) 2-Phospho-D-glycerate <=> Phosphoenolpyruvate. 2-Phospho-D-glycerate <=> Phosphoenolpyruvate + H2O (R00658, EC 4.2.1.11). Catalysed by enolase 1/2/3: 105034448, 105039219, 105050564, 105053561.
10) Phosphoenolpyruvate => Pyruvate. ATP + Pyruvate <=> ADP + Phosphoenolpyruvate (R00200, EC 2.7.1.40). Catalysed by pyruvate kinase: 105034683, 105038179, 105040705, 105042489, 105043843, 105044926, 105046216, 105046576, 105047533, 105048201, 105051730, 105053882, 105055472, 105055684, 105057280, 105058982, 105059219, 105060087, 140857531.

Reaction sequence 2:
1) Oxaloacetate => Phosphoenolpyruvate. ATP + Oxaloacetate <=> ADP + Phosphoenolpyruvate + CO2 (R00341, EC 4.1.1.49). Catalysed by phosphoenolpyruvate carboxykinase (ATP): 105034557, 105054530.
2) Phosphoenolpyruvate <=> 2-Phospho-D-glycerate. Reaction R00658 (105034448, 105039219, 105050564, 105053561), as in step 9 of reaction sequence 1.
3) 2-Phospho-D-glycerate <=> 3-Phospho-D-glycerate. Reaction R01518 (105056873, 105058395, 140859719, 105044879, 105046041, 105052340, 105057242, 140858068, 105034420), as in step 8 of reaction sequence 1.
4) 3-Phospho-D-glycerate <=> 3-Phospho-D-glyceroyl phosphate. Reaction R01512 (105033802, 105046543, 105056157, 105056168, 105059872), as in step 7 of reaction sequence 1.
5) 3-Phospho-D-glyceroyl phosphate <=> D-Glyceraldehyde 3-phosphate. Reaction R01061 (105034336, 105036331, 105037818, 105039685, 105051363, 105059882), as in step 6 of reaction sequence 1.
6) D-Glyceraldehyde 3-phosphate <=> Glycerone phosphate. Reaction R01015 (105044400, 105045658, 105055051, 105056934, 105059611), as in step 5 of reaction sequence 1.
7) Glycerone phosphate + D-Glyceraldehyde 3-phosphate <=> D-Fructose 1,6-bisphosphate. Reaction R01068 (105038211, 105038393, 105041129, 105043516, 105048474, 105049575, 105050625, 105051883, 105052993, 105059022, 105060505, 114914457, 140859646), as in step 4 of reaction sequence 1.
8) D-Fructose 1,6-bisphosphate => D-Fructose 6-phosphate. D-Fructose 1,6-bisphosphate + H2O <=> D-Fructose 6-phosphate + Orthophosphate (R00762, EC 3.1.3.11). Catalysed by fructose-1,6-bisphosphatase I: 105035321, 105038009, 105049443, 105059908.

Reaction sequence 3:
1) Pyruvate + Thiamin diphosphate => 2-(alpha-Hydroxyethyl)thiamine diphosphate. Pyruvate + Thiamin diphosphate <=> 2-(alpha-Hydroxyethyl)thiamine diphosphate + CO2 (R00014, EC 1.2.4.1, 4.1.1.1). Catalysed by pyruvate dehydrogenase E1 component subunit alpha: 105039117, 105050071, 105050691, 105059287; pyruvate dehydrogenase E1 component subunit beta: 105034723, 105034969, 105059550, 105061405; pyruvate decarboxylase: 105038446, 105044565, 105045855, 105047597.
2) 2-(alpha-Hydroxyethyl)thiamine diphosphate + Enzyme N6-(lipoyl)lysine <=> [Dihydrolipoyllysine-residue acetyltransferase] S-acetyldihydrolipoyllysine + Thiamin diphosphate (R03270, EC 1.2.4.1). Catalysed by pyruvate dehydrogenase E1 component subunit alpha: 105039117, 105050071, 105050691, 105059287; pyruvate dehydrogenase E1 component subunit beta: 105034723, 105034969, 105059550, 105061405.
3) [Dihydrolipoyllysine-residue acetyltransferase] S-acetyldihydrolipoyllysine <=> Acetyl-CoA + Enzyme N6-(dihydrolipoyl)lysine. Acetyl-CoA + Enzyme N6-(dihydrolipoyl)lysine <=> CoA + [Dihydrolipoyllysine-residue acetyltransferase] S-acetyldihydrolipoyllysine (R02569, EC 2.3.1.12). Catalysed by pyruvate dehydrogenase E2 component (dihydrolipoyllysine-residue acetyltransferase): 105035588, 105038468, 105046063, 105051780, 105052355, 105054728, 105059487.
* Alternative to steps 1-3: Pyruvate => Acetyl-CoA. Pyruvate + CoA + NAD+ <=> Acetyl-CoA + CO2 + NADH + H+ (R00209, EC 1.2.1.104). Catalysed by pyruvate dehydrogenase E1 component subunit alpha: 105039117, 105050071, 105050691, 105059287; pyruvate dehydrogenase E1 component subunit beta: 105034723, 105034969, 105059550, 105061405; dihydrolipoyl dehydrogenase: 105039925, 105040020, 105059764; pyruvate dehydrogenase E2 component (dihydrolipoyllysine-residue acetyltransferase): 105035588, 105038468, 105046063, 105051780, 105052355, 105054728, 105059487.
4) Enzyme N6-(dihydrolipoyl)lysine <=> Enzyme N6-(lipoyl)lysine. Enzyme N6-(dihydrolipoyl)lysine + NAD+ <=> Enzyme N6-(lipoyl)lysine + NADH + H+ (R07618, EC 1.8.1.4). Catalysed by dihydrolipoyl dehydrogenase: 105039925, 105040020, 105059764.

Further reactions:
* alpha-D-Glucose <=> beta-D-Glucose (R01602, EC 5.1.3.3). Catalysed by aldose 1-epimerase: 105041702, 105042723, 105051600, 105056540.
* beta-D-Glucose => beta-D-Glucose 6-phosphate. ATP + beta-D-Glucose <=> ADP + beta-D-Glucose 6-phosphate (R01600, EC 2.7.1.1). Catalysed by hexokinase: 105040386, 105040520, 105044145, 105045358, 105047281, 105057669, 105060091, 140857098.
* alpha-D-Glucose 6-phosphate <=> beta-D-Glucose 6-phosphate (R02739, EC 5.1.3.15, 5.3.1.9). Catalysed by glucose-6-phosphate 1-epimerase: 105039282, 105039683, 105047546, 105048422, 105049203, 105050388, 105050812, 140858410; glucose-6-phosphate isomerase: 105058489, 105060694.
* alpha-D-Glucose 6-phosphate <=> beta-D-Fructose 6-phosphate (R02740, EC 5.3.1.9). Catalysed by glucose-6-phosphate isomerase: 105058489, 105060694.
* D-Fructose 6-phosphate <=> D-Fructose 1,6-bisphosphate. Diphosphate + D-Fructose 6-phosphate <=> Orthophosphate + D-Fructose 1,6-bisphosphate (R00764, EC 2.7.1.90). Catalysed by diphosphate-dependent phosphofructokinase: 105039111, 105039431, 105049380, 105050075, 105052862, 105055023.
* D-Glyceraldehyde 3-phosphate => 3-Phospho-D-glycerate. D-Glyceraldehyde 3-phosphate + NADP+ + H2O <=> 3-Phospho-D-glycerate + NADPH + H+ (R01058, EC 1.2.1.9). Catalysed by glyceraldehyde-3-phosphate dehydrogenase (NADP+): 105050719.
* 2,3-Bisphospho-D-glycerate => 2-Phospho-D-glycerate. 2,3-Bisphospho-D-glycerate + H2O <=> 2-Phospho-D-glycerate + Orthophosphate (R09532, EC 3.1.3.80). Catalysed by multiple inositol-polyphosphate phosphatase / 2,3-bisphosphoglycerate 3-phosphatase: 105033642.
* Pyruvate <=> Phosphoenolpyruvate. ATP + Pyruvate + Orthophosphate <=> AMP + Phosphoenolpyruvate + Diphosphate (R00206, EC 2.7.9.1). Catalysed by pyruvate, orthophosphate dikinase: 105038099, 105038100.
* Acetate => Acetyl-CoA. ATP + Acetate + CoA <=> AMP + Diphosphate + Acetyl-CoA (R00235, EC 6.2.1.1). Catalysed by acetyl-CoA synthetase: 105050999, 105060336; acetate/butyrate---CoA ligase: 105045056, 105057401.
* 2-(alpha-Hydroxyethyl)thiamine diphosphate => Acetaldehyde. Acetaldehyde + Thiamin diphosphate <=> 2-(alpha-Hydroxyethyl)thiamine diphosphate (R00755, EC 4.1.1.1). Catalysed by pyruvate decarboxylase: 105038446, 105044565, 105045855, 105047597.
* Acetaldehyde <=> Acetate. Acetaldehyde + NAD+ + H2O <=> Acetate + NADH + H+ (R00710, EC 1.2.1.3). Catalysed by aldehyde dehydrogenase (NAD+): 105039198, 105039648, 105043499, 105045021, 105050327, 105050328, 105051810, 105057340, 105059357; aldehyde dehydrogenase family 7 member A1: 105042090.
* (S)-Lactate <=> Pyruvate. (S)-Lactate + NAD+ <=> Pyruvate + NADH + H+ (R00703, EC 1.1.1.27). Catalysed by L-lactate dehydrogenase: 105054989, 105059508.
* Ethanol <=> Acetaldehyde. Ethanol + NADP+ <=> Acetaldehyde + NADPH + H+ (R00746, EC 1.1.1.2). Catalysed by alcohol dehydrogenase (NADP+): 105034918, 105036547, 105045912, 105045914, 105046353, 105056886.
* Ethanol <=> Acetaldehyde. Ethanol + NAD+ <=> Acetaldehyde + NADH + H+ (R00754, EC 1.1.1.1). Catalysed by S-(hydroxymethyl)glutathione dehydrogenase / alcohol dehydrogenase: 105041436, 105041437, 105055771, 105059176; alcohol dehydrogenase class-P: 105033106, 105034612, 105036492, 105037800, 105038502, 105038504, 105038505, 105053731.
* D-Glucose 1-phosphate <=> alpha-D-Glucose 6-phosphate (R00959, EC 5.4.2.2). Catalysed by phosphoglucomutase: 105042097, 105048493, 105054280.

The pathway described above: Glycolysis / Gluconeogenesis - Elaeis guineensis (African oil palm)
KEGG pathway egu00010
Class: Metabolism > Carbohydrate metabolism

Glycolysis is the process of converting glucose into pyruvate and generating small amounts of ATP (energy) and NADH (reducing power). It is a central pathway that produces important precursor metabolites: six-carbon compounds of glucose-6P and fructose-6P and three-carbon compounds of glycerone-P, glyceraldehyde-3P, glycerate-3P, phosphoenolpyruvate, and pyruvate. Acetyl-CoA, another important precursor metabolite, is produced by oxidative decarboxylation of pyruvate. When the enzyme genes of this pathway are examined in completely sequenced genomes, the reaction steps of three-carbon compounds from glycerone-P to pyruvate form a conserved core module, which is found in almost all organisms and which sometimes contains operon structures in bacterial genomes. Gluconeogenesis is a synthesis pathway of glucose from noncarbohydrate precursors. It is essentially a reversal of glycolysis with minor variations of alternative paths.

Modules complete in this genome:
* Glycolysis, core module involving three-carbon compounds (M00002)
* Gluconeogenesis, oxaloacetate => fructose-6P (M00003)
* Glycolysis (Embden-Meyerhof pathway), glucose => pyruvate (M00001)
* Pyruvate oxidation, pyruvate => acetyl-CoA (M00307)
